Organism: Oryza glumaepatula
Source: PlantRegMap
Method: promoter scan with the factor's binding motif, no further support

Genes with the motif in their promoter (369):
OGLUM12G02330, OGLUM11G20730, OGLUM09G13670, OGLUM08G05800, OGLUM02G37040, OGLUM06G19580, EPlOGLuG00000002814, OGLUM06G24320, OGLUM01G04030, OGLUM09G06660, OGLUM01G04900, OGLUM11G18170, OGLUM05G06190, OGLUM06G08640, OGLUM06G16520, OGLUM03G38210, EPlOGLuG00000000872, OGLUM05G09330, OGLUM02G31180, OGLUM09G00450, OGLUM04G03480, OGLUM04G12700, OGLUM07G22560, OGLUM01G18790, OGLUM03G04230,
OGLUM02G06180, OGLUM02G05730, OGLUM01G24970, EPlOGLuG00000002893, OGLUM06G01250, OGLUM07G01690, OGLUM02G01120, OGLUM03G36540, OGLUM06G05620, OGLUM02G01230, OGLUM07G19900, OGLUM04G09930, OGLUM05G08860, OGLUM06G18530, OGLUM03G31430, OGLUM01G03790, OGLUM02G02720, OGLUM07G14220, OGLUM02G04520, OGLUM03G11660, OGLUM07G14320, OGLUM02G22380, OGLUM10G16390, OGLUM08G02940, OGLUM04G20060,
OGLUM01G16970, OGLUM01G31720, OGLUM01G13950, OGLUM11G19150, OGLUM07G20420, OGLUM11G14220, OGLUM04G03130, OGLUM12G01680, OGLUM10G05480, OGLUM01G02760, OGLUM03G04310, OGLUM01G31310, OGLUM09G21110, OGLUM08G14820, OGLUM08G15350, OGLUM11G16090, OGLUM03G11760, OGLUM12G03970, OGLUM01G25550, OGLUM11G16100, OGLUM02G17780, OGLUM10G17600, OGLUM04G21680, OGLUM10G13210, OGLUM02G12560,
OGLUM02G37050, OGLUM03G28740, OGLUM11G01930, OGLUM02G08190, OGLUM08G14340, OGLUM05G14840, OGLUM08G01370, OGLUM11G10310, EPlOGLuG00000000692, OGLUM11G03730, OGLUM11G18850, EPlOGLuG00000000300, OGLUM03G39570, OGLUM02G22360, OGLUM09G15410, OGLUM12G03430, OGLUM08G24120, OGLUM05G09150, OGLUM01G34020, OGLUM12G02340, OGLUM01G18510, EPlOGLuG00000001300, OGLUM12G01890, OGLUM04G01150, OGLUM04G17630,
OGLUM03G18010, OGLUM08G21740, OGLUM06G05660, OGLUM06G03180, OGLUM12G19270, OGLUM04G03880, OGLUM09G16290, OGLUM01G33360, EPlOGLuG00000002561, OGLUM02G15430, OGLUM01G13270, OGLUM09G19460, OGLUM04G17620, OGLUM09G15550, OGLUM07G00940, OGLUM05G20070, OGLUM05G12140, OGLUM01G45760, OGLUM03G29710, OGLUM02G37630, OGLUM03G07590, OGLUM07G12740, OGLUM07G05520, OGLUM10G10920, OGLUM05G25090,
OGLUM04G21640, OGLUM07G10740, OGLUM12G04680, OGLUM03G22480, OGLUM07G02380, OGLUM11G04830, OGLUM03G02530, OGLUM04G27910, OGLUM08G01360, OGLUM02G32950, OGLUM01G04010, OGLUM04G26780, OGLUM12G00860, OGLUM03G07150, OGLUM03G21700, OGLUM02G10060, OGLUM12G13810, OGLUM11G09580, EPlOGLuG00000003377, OGLUM03G28260, OGLUM05G25960, OGLUM04G22090, OGLUM12G07740, OGLUM01G08520, OGLUM02G03430,
OGLUM03G18380, OGLUM11G10990, OGLUM01G18160, EPlOGLuG00000002773, OGLUM10G19920, OGLUM01G31570, OGLUM11G01570, OGLUM09G10810, OGLUM08G13820, OGLUM07G02120, OGLUM08G03540, OGLUM05G16340, EPlOGLuG00000001273, OGLUM02G17440, OGLUM04G04620, OGLUM02G24260, EPlOGLuG00000002125, OGLUM12G02120, EPlOGLuG00000001071, OGLUM06G09490, OGLUM03G28870, OGLUM02G22220, OGLUM01G24510, OGLUM05G12420, OGLUM12G01900,
OGLUM05G05630, OGLUM05G27430, OGLUM02G22030, OGLUM01G21930, OGLUM12G19230, OGLUM05G25570, OGLUM08G06060, OGLUM01G10290, OGLUM11G13980, OGLUM12G15580, OGLUM09G11030, OGLUM11G06140, OGLUM06G09090, OGLUM03G09170, OGLUM03G37390, OGLUM05G27020, OGLUM10G13640, OGLUM10G02120, OGLUM10G00280, OGLUM01G03970, OGLUM08G08910, OGLUM03G03190, OGLUM09G01010, OGLUM01G19160, OGLUM08G03700,
OGLUM01G23310, OGLUM03G35410, OGLUM06G25030, OGLUM08G25240, OGLUM05G25140, OGLUM03G04100, OGLUM11G01340, OGLUM12G11080, OGLUM02G06850, OGLUM12G20590, OGLUM03G03770, OGLUM09G00080, OGLUM12G10560, OGLUM02G36200, OGLUM06G18540, EPlOGLuG00000003172, OGLUM02G10600, OGLUM06G12940, OGLUM11G08920, OGLUM04G03960, EPlOGLuG00000002265, OGLUM03G35770, OGLUM01G33960, OGLUM03G24460, OGLUM09G02320,
OGLUM06G13940, OGLUM05G07930, OGLUM07G21170, OGLUM03G18620, OGLUM03G34510, OGLUM04G03500, OGLUM01G15990, OGLUM08G04250, OGLUM01G27250, OGLUM01G37360, EPlOGLuG00000000030, OGLUM10G09930, OGLUM03G07970, OGLUM03G19580, OGLUM11G22510, OGLUM03G18020, OGLUM11G20650, OGLUM05G23960, OGLUM06G16990, OGLUM07G11080, EPlOGLuG00000001882, OGLUM09G19120, OGLUM01G48670, OGLUM02G22400, OGLUM08G18160,
OGLUM01G15020, OGLUM03G40260, OGLUM02G26220, OGLUM07G06850, OGLUM11G03740, OGLUM10G16400, OGLUM03G39710, OGLUM01G25500, OGLUM12G05360, OGLUM09G10070, OGLUM12G00110, OGLUM12G09860, OGLUM07G02540, OGLUM10G01140, OGLUM02G10030, OGLUM12G06130, OGLUM04G13430, OGLUM02G22270, OGLUM01G10520, OGLUM07G17450, OGLUM06G09550, OGLUM02G01240, OGLUM08G15920, OGLUM03G04040, OGLUM02G03650,
OGLUM12G01880, OGLUM01G30600, OGLUM10G09720, OGLUM01G04000, EPlOGLuG00000001499, EPlOGLuG00000000166, OGLUM03G07070, OGLUM07G11290, OGLUM09G12390, OGLUM10G15790, OGLUM09G03960, OGLUM03G11280, OGLUM06G24860, OGLUM01G04020, OGLUM03G33960, OGLUM03G35450, OGLUM01G16000, OGLUM06G11940, OGLUM12G20190, OGLUM11G00630, OGLUM01G11290, OGLUM10G05890, OGLUM02G13270, OGLUM11G18820, OGLUM06G08430,
OGLUM05G05030, OGLUM04G01260, OGLUM07G12300, OGLUM11G15760, OGLUM05G14170, OGLUM02G20060, OGLUM02G13010, OGLUM02G01140, OGLUM10G06970, OGLUM01G01590, OGLUM11G20800, OGLUM02G13990, OGLUM04G00550, OGLUM07G17290, OGLUM08G04790, OGLUM03G23860, OGLUM07G14330, OGLUM03G09280, OGLUM02G05350, OGLUM01G24370, OGLUM05G19250, OGLUM06G07660, OGLUM10G17380, OGLUM05G20170, OGLUM05G21740,
OGLUM12G20430, OGLUM01G31100, OGLUM01G17060, OGLUM02G22370, OGLUM03G06570, EPlOGLuG00000003013, OGLUM03G10420, EPlOGLuG00000000770, OGLUM03G18830, OGLUM11G19240, OGLUM04G18680, OGLUM11G00710, OGLUM11G08370, OGLUM06G06250, OGLUM09G20770, OGLUM03G03020, OGLUM03G30410, OGLUM06G20930, OGLUM05G13150, OGLUM07G27410, OGLUM08G11980, OGLUM12G03700, OGLUM08G03460, OGLUM04G26010, OGLUM01G37480,
OGLUM10G06500, OGLUM09G21010, OGLUM05G02870, OGLUM08G17960, EPlOGLuG00000003170, OGLUM03G25800, OGLUM11G17960, OGLUM09G16300, OGLUM01G44800, OGLUM04G29100, OGLUM02G15340, OGLUM06G26960, OGLUM06G28380, OGLUM11G18560, OGLUM04G28770, OGLUM04G24880, OGLUM04G20680, OGLUM01G30610, OGLUM05G21810

Regulon: OGLUM05G18240 targets
